Oxidative phosphorylation in Fusarium phyllophilum

Class: Energy metabolism. Proteins placed by automatic annotation (unreviewed entries).

Other members. Genes: FPHYL_12138 (A0A8H5IQB5), FPHYL_964 (A0A8H5NNS1)
